Organism: Mucor plumbeus. Proteins placed by automatic annotation (unreviewed entries).

Other members. Genes: INT46_006102 (A0A8H7RPZ5)

Pathway: L-lysine degradation via saccharopine pathway (amino-acid degradation) in Mucor plumbeus.
